Beta-alanine metabolism in Sediminibacterium salmoneum NBRC 103935
Subsystem of AGORA2 Sediminibacterium salmoneum NBRC 103935, a genome-scale metabolic model of Sediminibacterium salmoneum NBRC 103935, version 2.01. It holds 3 reactions and 2 genes.

- 4-Aminobutanal + Water + Nicotinamide adenine dinucleotide -> 4-Aminobutanoate + 2 proton + Nicotinamide adenine dinucleotide - reduced in the cytosol. Aminobutyraldehyde Dehydrogenase (EC 1.2.1.-, 1.2.1.19, 1.2.1.3), encoded by P767_RS16920 or P767_RS0112155.
- 4-Aminobutanal + Water + Nicotinamide adenine dinucleotide phosphate <-> 4-Aminobutanoate + 2 proton + Nicotinamide adenine dinucleotide phosphate - reduced in the cytosol. 4-Aminobutyraldehyde:nad[c]+ oxidoreductase (EC 1.2.1.3), encoded by P767_RS16920 or P767_RS0112155.
- beta-Aminopropion aldehyde + Water + Nicotinamide adenine dinucleotide -> beta-alanine + 2 proton + Nicotinamide adenine dinucleotide - reduced in the cytosol. Beta-Aminopropion Aldehyde:NAD+ Oxidoreductase, encoded by P767_RS0112155 or P767_RS16920.